Galactose metabolism in Taeniopygia guttata
Subsystem of Path2Models BMID000000140511, a genome-scale metabolic model of Taeniopygia guttata. It holds 25 reactions and 27 genes.
The model assigns no subsystems; reactions are grouped by the KEGG pathway of their KEGG reaction, so a group may be only a fragment of its pathway. Arrows are two-way because the pipeline did not curate directions.

1. alpha-D-Glucose 1-phosphate 1,6-phosphomutase (MNXR34277_i), EC 5.4.2.10, 5.4.2.2, 5.4.2.5, 5.4.2.6, 5.4.2.8
   alpha-D-glucose 6-phosphate(2-) <-> alpha-D-glucose 1-phosphate(2-)  (intracellular)
   Genes: PGM2 or PGM1
   KEGG R00959

2. UTP:alpha-D-glucose-1-phosphate uridylyltransferase (MNXR37123_i), EC 2.7.7.9
   H(+) + diphosphate(3-) + UDP-D-glucose(2-) <-> H(+) + UTP (3-) + alpha-D-glucose 1-phosphate(2-)  (intracellular)
   Genes: UGP2
   KEGG R00289

3. UDP-glucose:alpha-D-galactose-1-phosphate uridylyltransferase (MNXR56013_i), EC 2.7.7.12
   alpha-D-galactose 1-phosphate(2-) + UDP-D-glucose(2-) <-> alpha-D-glucose 1-phosphate(2-) + UDP-alpha-D-galactose  (intracellular)
   Genes: IL11RA or GALT
   KEGG R00955

4. UDP-galactose:D-glucose 4-beta-D-galactosyltransferase (MNXR56007_i), EC 2.4.1.22
   H(+) + UDP + lactose <-> D-glucopyranose + UDP-alpha-D-galactose  (intracellular)
   Genes: B4GALT1 or B4GALT2
   KEGG R00503, R06067

5. sucrose glucohydrolase (MNXR55928_i), EC 3.2.1.10, 3.2.1.20, 3.2.1.26, 3.2.1.48
   sucrose + H2O <-> beta-D-fructofuranose + D-glucopyranose  (intracellular)
   Genes: LOC100189933 or SI or GANC or GAA
   KEGG R00801, R06087

6. melibiose galactohydrolase (MNXR31035_i), EC 3.2.1.20, 3.2.1.22
   melibiose + H2O <-> D-glucopyranose + D-galactopyranose  (intracellular)
   Genes: GLA
   KEGG R01101, R06091

7. R03634 (MNXR35877_i), EC 3.2.1.22
   raffinose + D-galactopyranose <-> stachyose + H2O  (intracellular)
   Genes: GLA
   KEGG R03634, R06152

8. R05549 (MNXR59878_i), EC 3.2.1.22
   melibiose + D-galactopyranose <-> manninotriose + H2O  (intracellular)
   Genes: GLA
   KEGG R05549, R06096

9. Raffinose galactohydrolase (MNXR32322_i), EC 3.2.1.22
   H2O + raffinose <-> sucrose + D-galactopyranose  (intracellular)
   Genes: GLA
   KEGG R01103, R06070

10. galactitol:NAD+ 1-oxidoreductase (MNXR35560_i), EC 1.1.1.21
   H(+) + NADH(2-) + D-galactopyranose <-> galactitol + NAD(+)  (intracellular)
   Genes: LOC100231722
   KEGG R01093

11. galactitol:NADP+ 1-oxidoreductase (MNXR31513_i), EC 1.1.1.21
   H(+) + NADPH + D-galactopyranose <-> galactitol + NADP(+)  (intracellular)
   Genes: LOC100231722
   KEGG R01095

12. Galactosylglycerol galactohydrolase (MNXR31560_i), EC 3.2.1.22
   H2O + 3-beta-D-galactosyl-sn-glycerol <-> alditol + D-galactopyranose  (intracellular)
   Genes: GLA
   KEGG R01104

13. Epimelibiose galactohydrolase (MNXR31168_i), EC 3.2.1.22
   H2O + Epimelibiose <-> D-mannopyranose + D-galactopyranose  (intracellular)
   Genes: GLA
   KEGG R01329, R06142

14. Melibiitol galactohydrolase (MNXR55703_i), EC 3.2.1.22
   H2O + 1-O-β-D-glucopyranosyl-D-mannitol <-> D-glucitol + D-galactopyranose  (intracellular)
   Genes: GLA
   KEGG R02926

15. 3-O-alpha-D-Galactosyl-1D-myo-inositol galactohydrolase (MNXR31508_i), EC 3.2.1.22
   H2O + alpha-D-galactosyl-(1->3)-1D-myo-inositol <-> myo-inositol + D-galactopyranose  (intracellular)
   Genes: GLA
   KEGG R01194, R06093

16. Lactose galactohydrolase (MNXR35625_i), EC 3.2.1.108, 3.2.1.23
   H2O + lactose <-> D-galactopyranose + alpha-D-glucose  (intracellular)
   Genes: LCT or GLB1
   KEGG R01678, R06098

17. ATP:alpha-D-glucose 6-phosphotransferase (MNXR14890_i), EC 2.7.1.1, 2.7.1.2
   H(+) + alpha-D-glucose 6-phosphate(2-) + ADP <-> ATP + alpha-D-glucose  (intracellular)
   Genes: GCK or HK3 or LOC100226456 or LOC100226456 or G6PC2 or G6PC1 or ADPGK or G6PC1
   KEGG R01786

18. alpha-D-Glucose 6-phosphate phosphohydrolase (MNXR14892_i), EC 3.1.3.9
   H2O + alpha-D-glucose 6-phosphate(2-) <-> phosphate + alpha-D-glucose  (intracellular)
   Genes: G6PC2 or G6PC1 or G6PC1 or HK3 or GCK or LOC100226456 or ADPGK or LOC100226456
   KEGG R01788

19. ATP:D-galactose 1-phosphotransferase (MNXR32659_i), EC 2.7.1.6
   H(+) + alpha-D-galactose 1-phosphate(2-) + ADP <-> ATP + D-galactopyranose  (intracellular)
   Genes: GALK1 or GALK2
   KEGG R01092

20. UTP:alpha-D-galactose-1-phosphate uridylyltransferase (MNXR55540_i), EC 2.7.7.10
   H(+) + diphosphate(3-) + UDP-alpha-D-galactose <-> H(+) + UTP (3-) + alpha-D-galactose 1-phosphate(2-)  (intracellular)
   Genes: IL11RA or GALT
   KEGG R00502

21. UTP:D-Tagatose 6-phosphate 1-phosphotransferase (MNXR59464_i), EC 2.7.1.11
   2 H(+) + D-tagatose 1,6-bisphosphate + UDP <-> UTP (3-) + D-tagatofuranose 6-phosphate(2-)  (intracellular)
   Genes: PFKP
   KEGG R03238

22. ATP:D-tagatose-6-phosphate 1-phosphotransferase (MNXR4173_i), EC 2.7.1.11, 2.7.1.144, 2.7.1.145, 2.7.1.56
   H(+) + D-tagatose 1,6-bisphosphate + ADP <-> ATP + D-tagatofuranose 6-phosphate(2-)  (intracellular)
   Genes: PFKP
   KEGG R03236

23. CTP:D-Tagatose 6-phosphate 1-phosphotransferase (MNXR59463_i), EC 2.7.1.11
   2 H(+) + D-tagatose 1,6-bisphosphate + CDP <-> CTP(3-) + D-tagatofuranose 6-phosphate(2-)  (intracellular)
   Genes: PFKP
   KEGG R03237

24. ITP:D-Tagatose 6-phosphate 1-phosphotransferase (MNXR59465_i), EC 2.7.1.11
   2 H(+) + D-tagatose 1,6-bisphosphate + IDP <-> ITP(3-) + D-tagatofuranose 6-phosphate(2-)  (intracellular)
   Genes: PFKP
   KEGG R03239

25. D-Galactonate hydro-lyase (MNXR2500_i), EC 4.2.1.6
   D-galactonate <-> 2-dehydro-3-deoxy-D-galactonate + H2O  (intracellular)
   Genes: LOC100221946 or LOC100224870 or ACOT7
   KEGG R03033

Genes: PGM2, PGM1, GCK, HK3, LOC100226456, G6PC2, G6PC1, ADPGK, UGP2, GLA, PFKP, LOC100189933, SI, GANC, GAA, LOC100231722, LCT, GLB1, B4GALT1, B4GALT2, IL11RA, GALT, GALK1, GALK2, LOC100221946, LOC100224870, ACOT7